Reactions with no subsystem in Saccharomyces cerevisiae S288C (part 18 of 24)
Subsystem of ecModel (Yeast-Species-GEMs, ec_Saccharomyces_cerevisiae_GEM), a genome-scale metabolic model of Saccharomyces cerevisiae S288C. It holds 4621 reactions and 1203 genes.

- 5-diphospho-1D-myo-inositol pentakisphosphate + H2O + 0.00034722 prot_Q99321 -> 2 H+ + myo-inositol hexakisphosphate + phosphate in the cytoplasm. 5-diphosphoinositol-1,2,3,4,6-pentakisphosphate diphosphohydrolase (No1), encoded by DDP1 [YOR163W].
- 5-diphospho-1D-myo-inositol pentakisphosphate + 2 H+ + phosphate + 7.3099e-06 prot_Q06685 -> 5,6-bis(diphospho)-1D-myo-inositol tetrakisphosphate + H2O in the cytoplasm. 5PP-IP5 pyrophosphorylation to 5,6-PP2-IP4 (No1), encoded by VIP1 [YLR410W].
- 5,6-bis(diphospho)-1D-myo-inositol tetrakisphosphate + 3 H2O + 0.00034722 prot_Q99321 -> 6 H+ + myo-inositol 1,3,4,5,6-pentakisphosphate + 3 phosphate in the cytoplasm. diphosphoinositol-1,3,4,6-tetrakisphosphate diphosphohydrolase (No1), encoded by DDP1 [YOR163W].
- myo-inositol 1,3,4,5,6-pentakisphosphate [cytoplasm] -> myo-inositol 1,3,4,5,6-pentakisphosphate [nucleus]. 1D-myo-inositol 1,3,4,5,6-pentakisphosphate diffusion, no gene assigned.
- myo-inositol 1,3,4,5,6-pentakisphosphate [nucleus] -> myo-inositol 1,3,4,5,6-pentakisphosphate [cytoplasm]. 1D-myo-inositol 1,3,4,5,6-pentakisphosphate diffusion (reversible), no gene assigned.
- 5,6-bis(diphospho)-1D-myo-inositol tetrakisphosphate + H2O + 7.3099e-06 prot_Q06685 -> 5-diphospho-1D-myo-inositol pentakisphosphate + 2 H+ + phosphate in the cytoplasm. 5PP-IP5 pyrophosphorylation to 5,6-PP2-IP4 (reversible) (No1), encoded by VIP1 [YLR410W].
- -> prot_Q06702 in the cytoplasm. prot_Q06702_exchange, encoded by CDA1 [YLR307W].
- -> prot_Q06703 in the cytoplasm. prot_Q06703_exchange, encoded by CDA2 [YLR308W].
- -> prot_Q06708 in the cytoplasm. prot_Q06708_exchange, encoded by VAC14 [YLR386W].
- -> prot_Q06817 in the cytoplasm. prot_Q06817_exchange, encoded by GRS2 [YPR081C].
- -> prot_Q06892 in the cytoplasm. prot_Q06892_exchange, encoded by POS5 [YPL188W].
- -> prot_Q07471 in the cytoplasm. prot_Q07471_exchange, encoded by THI3 [YDL080C].
- -> prot_Q07500 in the cytoplasm. prot_Q07500_exchange, encoded by NDE2 [YDL085W].
- -> prot_Q07540 in the cytoplasm. prot_Q07540_exchange, encoded by YFH1 [YDL120W].
- -> prot_Q07560 in the cytoplasm. prot_Q07560_exchange, encoded by CRD1 [YDL142C].
- -> prot_Q07648 in the cytoplasm. prot_Q07648_exchange, encoded by DTD1 [YDL219W].
- -> prot_Q07729 in the cytoplasm. prot_Q07729_exchange, encoded by GUD1 [YDL238C].
- -> prot_Q07732 in the cytoplasm. prot_Q07732_exchange, encoded by ADY3 [YDL239C].
- -> prot_Q07747 in the cytoplasm. prot_Q07747_exchange, encoded by AAD4 [YDL243C].
- -> prot_Q07786 in the cytoplasm. prot_Q07786_exchange, encoded by SOR2 [YDL246C].
- -> prot_Q07804 in the cytoplasm. prot_Q07804_exchange, encoded by YEH1 [YLL012W].
- 0.079365 prot_Q07804 [cytoplasm] + pmet_r_3254 [lipid particle] -> H+ [lipid particle] + palmitoleate [lipid particle] + episterol [lipid particle]. episteryl ester hydrolase (16:1), lipid particle (No1), encoded by YEH1 [YLL012W].
- palmitoleate [lipid particle] -> palmitoleate [cytoplasm]. hexadecenoate (n-C16:1) transport, cytoplasm-lipid particle (reversible), no gene assigned.
- palmitoleate -> 0.253405 fatty acid backbone + 0.254413 C16:1 chain in the cytoplasm. palmitoleate [cytoplasm] SLIME rxn, no gene assigned. NOTES: pseudo-reaction part of the SLIMEr formalism (PR #112); units in mg/gDWh
- palmitoleate [cytoplasm] -> palmitoleate [peroxisome]. fatty acid transport, no gene assigned.
- palmitoleate [peroxisome] -> palmitoleate [cytoplasm]. fatty acid transport (reversible), no gene assigned.
- palmitoleate [cytoplasm] -> palmitoleate [endoplasmic reticulum membrane]. palmitoleate transport, cytoplasm-ER membrane, no gene assigned.
- palmitoleate [endoplasmic reticulum membrane] -> palmitoleate [cytoplasm]. palmitoleate transport, cytoplasm-ER membrane (reversible), no gene assigned.
- palmitoleate [cytoplasm] -> palmitoleate [lipid particle]. hexadecenoate (n-C16:1) transport, cytoplasm-lipid particle, no gene assigned.
- palmitoleate [cytoplasm] -> palmitoleate [extracellular]. hexadecenoate (n-C16:1) transport (reversible), no gene assigned.
- palmitoleate [extracellular] -> palmitoleate [cytoplasm]. hexadecenoate (n-C16:1) transport, no gene assigned.
- palmitoleate [cytoplasm] -> palmitoleate [cell envelope]. palmitoleate transport, cell envelope-cytoplasm (reversible), no gene assigned.
- palmitoleate [cell envelope] -> palmitoleate [cytoplasm]. palmitoleate transport, cell envelope-cytoplasm, no gene assigned.
- episterol [lipid particle] -> episterol [endoplasmic reticulum membrane]. episterol transport, ER membrane-lipid particle (reversible), no gene assigned.
- episterol [endoplasmic reticulum membrane] -> episterol [lipid particle]. episterol transport, ER membrane-lipid particle, no gene assigned.
- episterol [endoplasmic reticulum membrane] -> episterol [cytoplasm]. episterol transport, cytoplasm-ER membrane (reversible), no gene assigned.
- episterol [cytoplasm] -> episterol [endoplasmic reticulum membrane]. episterol transport, cytoplasm-ER membrane, no gene assigned.
- episterol [cytoplasm] -> episterol [extracellular]. episterol transport (reversible), encoded by SNQ2 [YDR011W] or PDR15 [YDR406W] or PDR11 [YIL013C] or PDR18 [YNR070W] or AUS1 [YOR011W] or PDR5 [YOR153W] or PDR10 [YOR328W] or PDR12 [YPL058C].
- episterol [extracellular] -> episterol [cytoplasm]. episterol transport, encoded by SNQ2 [YDR011W] or PDR15 [YDR406W] or PDR11 [YIL013C] or PDR18 [YNR070W] or AUS1 [YOR011W] or PDR5 [YOR153W] or PDR10 [YOR328W] or PDR12 [YPL058C].
- 0.079365 prot_Q07804 [cytoplasm] + pmet_r_3255 [lipid particle] -> H+ [lipid particle] + oleate [lipid particle] + episterol [lipid particle]. episteryl ester hydrolase (18:1), lipid particle (No1), encoded by YEH1 [YLL012W].
- 0.079365 prot_Q07804 [cytoplasm] + pmet_r_3256 [lipid particle] -> fecosterol [lipid particle] + H+ [lipid particle] + palmitoleate [lipid particle]. fecosteryl ester hydrolase (16:1), lipid particle (No1), encoded by YEH1 [YLL012W].
- fecosterol [lipid particle] -> fecosterol [endoplasmic reticulum membrane]. fecosterol transport, ER membrane-lipid particle (reversible), no gene assigned.
- fecosterol [endoplasmic reticulum membrane] -> fecosterol [lipid particle]. fecosterol transport, ER membrane-lipid particle, no gene assigned.
- fecosterol [endoplasmic reticulum membrane] -> fecosterol [cytoplasm]. fecosterol transport, cytoplasm-ER membrane (reversible), no gene assigned.
- fecosterol [cytoplasm] -> fecosterol [endoplasmic reticulum membrane]. fecosterol transport, cytoplasm-ER membrane, no gene assigned.
- fecosterol [cytoplasm] -> fecosterol [extracellular]. fecosterol transport (reversible), encoded by SNQ2 [YDR011W] or PDR15 [YDR406W] or PDR11 [YIL013C] or PDR18 [YNR070W] or AUS1 [YOR011W] or PDR5 [YOR153W] or PDR10 [YOR328W] or PDR12 [YPL058C].
- fecosterol [extracellular] -> fecosterol [cytoplasm]. fecosterol transport, encoded by SNQ2 [YDR011W] or PDR15 [YDR406W] or PDR11 [YIL013C] or PDR18 [YNR070W] or AUS1 [YOR011W] or PDR5 [YOR153W] or PDR10 [YOR328W] or PDR12 [YPL058C].
- fecosterol [cytoplasm] -> fecosterol [cell envelope]. fecosterol transport (reversible), encoded by SNQ2 [YDR011W] or PDR15 [YDR406W] or PDR11 [YIL013C] or PDR18 [YNR070W] or AUS1 [YOR011W] or PDR5 [YOR153W] or PDR10 [YOR328W] or PDR12 [YPL058C].
- fecosterol [cell envelope] -> fecosterol [cytoplasm]. fecosterol transport, encoded by SNQ2 [YDR011W] or PDR15 [YDR406W] or PDR11 [YIL013C] or PDR18 [YNR070W] or AUS1 [YOR011W] or PDR5 [YOR153W] or PDR10 [YOR328W] or PDR12 [YPL058C].
- 0.079365 prot_Q07804 [cytoplasm] + pmet_r_3257 [lipid particle] -> fecosterol [lipid particle] + H+ [lipid particle] + oleate [lipid particle]. fecosteryl ester hydrolase (18:1), lipid particle (No1), encoded by YEH1 [YLL012W].
- 0.079365 prot_Q07804 [cytoplasm] + pmet_r_3258 [lipid particle] -> H+ [lipid particle] + palmitoleate [lipid particle] + lanosterol [lipid particle]. lanosteryl ester hydrolase (16:1), lipid particle (No1), encoded by YEH1 [YLL012W].
- lanosterol [lipid particle] -> lanosterol [endoplasmic reticulum membrane]. lanosterol transport, ER membrane-lipid particle (reversible), no gene assigned.
- lanosterol [endoplasmic reticulum membrane] -> lanosterol [lipid particle]. lanosterol transport, ER membrane-lipid particle, no gene assigned.
- lanosterol [endoplasmic reticulum membrane] -> lanosterol [cytoplasm]. lanosterol transport, cytoplasm-ER membrane (reversible), no gene assigned.
- lanosterol [cytoplasm] -> lanosterol [endoplasmic reticulum membrane]. lanosterol transport, cytoplasm-ER membrane, no gene assigned.
- lanosterol [cytoplasm] -> lanosterol [extracellular]. lanosterol transport (reversible), encoded by SNQ2 [YDR011W] or PDR15 [YDR406W] or PDR11 [YIL013C] or PDR18 [YNR070W] or AUS1 [YOR011W] or PDR5 [YOR153W] or PDR10 [YOR328W] or PDR12 [YPL058C].
- lanosterol [extracellular] -> lanosterol [cytoplasm]. lanosterol transport, encoded by SNQ2 [YDR011W] or PDR15 [YDR406W] or PDR11 [YIL013C] or PDR18 [YNR070W] or AUS1 [YOR011W] or PDR5 [YOR153W] or PDR10 [YOR328W] or PDR12 [YPL058C].
- 0.079365 prot_Q07804 [cytoplasm] + pmet_r_3259 [lipid particle] -> H+ [lipid particle] + oleate [lipid particle] + lanosterol [lipid particle]. lanosteryl ester hydrolase (18:1), lipid particle (No1), encoded by YEH1 [YLL012W].
- 0.079365 prot_Q07804 [cytoplasm] + pmet_r_3260 [lipid particle] -> H+ [lipid particle] + zymosterol [lipid particle] + palmitoleate [lipid particle]. zymosteryl ester hydrolase (16:1), lipid particle (No1), encoded by YEH1 [YLL012W].
- zymosterol [lipid particle] -> zymosterol [endoplasmic reticulum membrane]. zymosterol transport, ER membrane-lipid particle (reversible), no gene assigned.
- zymosterol [endoplasmic reticulum membrane] -> zymosterol [lipid particle]. zymosterol transport, ER membrane-lipid particle, no gene assigned.
- zymosterol [endoplasmic reticulum membrane] -> zymosterol [cytoplasm]. zymosterol transport, cytoplasm-ER membrane (reversible), no gene assigned.
- zymosterol [cytoplasm] -> zymosterol [endoplasmic reticulum membrane]. zymosterol transport, cytoplasm-ER membrane, no gene assigned.
- zymosterol [cytoplasm] -> zymosterol [cell envelope]. zymosterol transport (reversible), encoded by SNQ2 [YDR011W] or PDR15 [YDR406W] or PDR11 [YIL013C] or PDR18 [YNR070W] or AUS1 [YOR011W] or PDR5 [YOR153W] or PDR10 [YOR328W] or PDR12 [YPL058C].
- zymosterol [cell envelope] -> zymosterol [cytoplasm]. zymosterol transport, encoded by SNQ2 [YDR011W] or PDR15 [YDR406W] or PDR11 [YIL013C] or PDR18 [YNR070W] or AUS1 [YOR011W] or PDR5 [YOR153W] or PDR10 [YOR328W] or PDR12 [YPL058C].
- zymosterol [cell envelope] -> zymosterol [extracellular]. zymosterol transport (reversible), encoded by SNQ2 [YDR011W] or PDR15 [YDR406W] or PDR11 [YIL013C] or PDR18 [YNR070W] or AUS1 [YOR011W] or PDR5 [YOR153W] or PDR10 [YOR328W] or PDR12 [YPL058C].
- zymosterol [extracellular] -> zymosterol [cell envelope]. zymosterol transport, encoded by SNQ2 [YDR011W] or PDR15 [YDR406W] or PDR11 [YIL013C] or PDR18 [YNR070W] or AUS1 [YOR011W] or PDR5 [YOR153W] or PDR10 [YOR328W] or PDR12 [YPL058C].
- 0.079365 prot_Q07804 [cytoplasm] + pmet_r_3261 [lipid particle] -> H+ [lipid particle] + zymosterol [lipid particle] + oleate [lipid particle]. zymosteryl ester hydrolase (18:1), lipid particle (No1), encoded by YEH1 [YLL012W].
- 0.079365 prot_Q07804 [cytoplasm] + pmet_r_3262 [cell envelope] -> H+ [cell envelope] + zymosterol [cell envelope] + palmitoleate [cell envelope]. zymosteryl ester hydrolase (16:1), cell envelope (No1), encoded by YEH1 [YLL012W].
- 0.079365 prot_Q07804 [cytoplasm] + pmet_r_3263 [cell envelope] -> H+ [cell envelope] + zymosterol [cell envelope] + oleate [cell envelope]. zymosteryl ester hydrolase (18:1), cell envelope (No1), encoded by YEH1 [YLL012W].
- -> prot_Q07830 in the cytoplasm. prot_Q07830_exchange, encoded by GPI13 [YLL031C].
- -> prot_Q07923 in the cytoplasm. prot_Q07923_exchange, encoded by LOT6 [YLR011W].
- -> prot_Q07938 in the cytoplasm. prot_Q07938_exchange, encoded by MEU1 [YLR017W].
- -> prot_Q07950 in the cytoplasm. prot_Q07950_exchange, encoded by YEH2 [YLR020C].
- 0.079365 prot_Q07950 [cytoplasm] + pmet_r_3254 [lipid particle] -> H+ [lipid particle] + palmitoleate [lipid particle] + episterol [lipid particle]. episteryl ester hydrolase (16:1), lipid particle (No2), encoded by YEH2 [YLR020C].
- 0.079365 prot_Q07950 [cytoplasm] + pmet_r_3255 [lipid particle] -> H+ [lipid particle] + oleate [lipid particle] + episterol [lipid particle]. episteryl ester hydrolase (18:1), lipid particle (No2), encoded by YEH2 [YLR020C].
- 0.079365 prot_Q07950 [cytoplasm] + pmet_r_3256 [lipid particle] -> fecosterol [lipid particle] + H+ [lipid particle] + palmitoleate [lipid particle]. fecosteryl ester hydrolase (16:1), lipid particle (No2), encoded by YEH2 [YLR020C].
- 0.079365 prot_Q07950 [cytoplasm] + pmet_r_3257 [lipid particle] -> fecosterol [lipid particle] + H+ [lipid particle] + oleate [lipid particle]. fecosteryl ester hydrolase (18:1), lipid particle (No2), encoded by YEH2 [YLR020C].
- 0.079365 prot_Q07950 [cytoplasm] + pmet_r_3258 [lipid particle] -> H+ [lipid particle] + palmitoleate [lipid particle] + lanosterol [lipid particle]. lanosteryl ester hydrolase (16:1), lipid particle (No2), encoded by YEH2 [YLR020C].
- 0.079365 prot_Q07950 [cytoplasm] + pmet_r_3259 [lipid particle] -> H+ [lipid particle] + oleate [lipid particle] + lanosterol [lipid particle]. lanosteryl ester hydrolase (18:1), lipid particle (No2), encoded by YEH2 [YLR020C].
- 0.079365 prot_Q07950 [cytoplasm] + pmet_r_3260 [lipid particle] -> H+ [lipid particle] + zymosterol [lipid particle] + palmitoleate [lipid particle]. zymosteryl ester hydrolase (16:1), lipid particle (No2), encoded by YEH2 [YLR020C].
- 0.079365 prot_Q07950 [cytoplasm] + pmet_r_3261 [lipid particle] -> H+ [lipid particle] + zymosterol [lipid particle] + oleate [lipid particle]. zymosteryl ester hydrolase (18:1), lipid particle (No2), encoded by YEH2 [YLR020C].
- 0.079365 prot_Q07950 [cytoplasm] + pmet_r_3262 [cell envelope] -> H+ [cell envelope] + zymosterol [cell envelope] + palmitoleate [cell envelope]. zymosteryl ester hydrolase (16:1), cell envelope (No2), encoded by YEH2 [YLR020C].
- 0.079365 prot_Q07950 [cytoplasm] + pmet_r_3263 [cell envelope] -> H+ [cell envelope] + zymosterol [cell envelope] + oleate [cell envelope]. zymosteryl ester hydrolase (18:1), cell envelope (No2), encoded by YEH2 [YLR020C].
- -> prot_Q07993 in the cytoplasm. prot_Q07993_exchange, encoded by XYL2 [YLR070C].
- NAD + galactitol + 1.5873e-05 prot_Q07993 -> H+ + NADH + L-xylo-3-hexulose in the cytoplasm. MNXR117337 (No1), encoded by XYL2 [YLR070C].
- H+ + NADH + L-xylo-3-hexulose + 1.5873e-05 prot_Q07993 -> NAD + galactitol in the cytoplasm. MNXR117337 (reversible) (No1), encoded by XYL2 [YLR070C].
- -> prot_Q08108 in the cytoplasm. prot_Q08108_exchange, encoded by PLB3 [YOL011W].
- -> prot_Q08220 in the cytoplasm. prot_Q08220_exchange, encoded by GSH2 [YOL049W].
- -> prot_Q08224 in the cytoplasm. prot_Q08224_exchange, encoded by THI20 [YOL055C].
- -> prot_Q08227 in the cytoplasm. prot_Q08227_exchange, encoded by INP54 [YOL065C].
- -> prot_Q08234 in the cytoplasm. prot_Q08234_exchange, encoded by YOL075C.
- pmet_r_4225 + 1.4775e-06 prot_Q08234 -> ADP + H+ + phosphate + sterols in the cytoplasm. Broad-range acid phosphatase DET1 (EC 3.1.3.-) (Decreased ergosterol transport protein 1) (No2), encoded by YOL075C.
- ADP + H+ + phosphate + sterols -> pmet_r_4225_REV in the cytoplasm. Broad-range acid phosphatase DET1 (EC 3.1.3.-) (Decreased ergosterol transport protein 1) (reversible) (arm), encoded by DET1 [YDR051C] or YOL075C.
- 3.8052e-06 prot_Q99288 [cytoplasm] + pmet_r_4225_REV [cytoplasm] -> ATP [cytoplasm] + H2O [cytoplasm] + sterols [extracellular]. Broad-range acid phosphatase DET1 (EC 3.1.3.-) (Decreased ergosterol transport protein 1) (reversible) (No1), encoded by DET1 [YDR051C].
- ATP [cytoplasm] + H2O [cytoplasm] + sterols [extracellular] -> pmet_r_4225 [cytoplasm]. Broad-range acid phosphatase DET1 (EC 3.1.3.-) (Decreased ergosterol transport protein 1) (arm), encoded by DET1 [YDR051C] or YOL075C.
- pmet_r_4225 + 1.4775e-06 prot_Q99288 -> ADP + H+ + phosphate + sterols in the cytoplasm. Broad-range acid phosphatase DET1 (EC 3.1.3.-) (Decreased ergosterol transport protein 1) (No1), encoded by DET1 [YDR051C].
- 3.8052e-06 prot_Q08234 [cytoplasm] + pmet_r_4225_REV [cytoplasm] -> ATP [cytoplasm] + H2O [cytoplasm] + sterols [extracellular]. Broad-range acid phosphatase DET1 (EC 3.1.3.-) (Decreased ergosterol transport protein 1) (reversible) (No2), encoded by YOL075C.
- -> prot_Q08295 in the cytoplasm. prot_Q08295_exchange, encoded by IMA2 [YOL157C].
- -> prot_Q08361 in the cytoplasm. prot_Q08361_exchange, encoded by AAD15 [YOL165C].
- -> prot_Q08548 in the cytoplasm. prot_Q08548_exchange, encoded by ALE1 [YOR175C].
- -> prot_Q08558 in the cytoplasm. prot_Q08558_exchange, encoded by DCI1 [YOR180C].
- -> prot_Q08645 in the cytoplasm. prot_Q08645_exchange, encoded by MET7 [YOR241W].
- -> prot_Q08650 in the cytoplasm. prot_Q08650_exchange, encoded by DGA1 [YOR245C].
- -> prot_Q08686 in the cytoplasm. prot_Q08686_exchange, encoded by TUM1 [YOR251C].
- -> prot_Q08742 in the cytoplasm. prot_Q08742_exchange, encoded by RDL2 [YOR286W].
- -> prot_Q08905 in the cytoplasm. prot_Q08905_exchange, encoded by FRE3 [YOR381W].
- -> prot_Q08908 in the cytoplasm. prot_Q08908_exchange, encoded by FRE5 [YOR384W].
- -> prot_Q08911 in the cytoplasm. prot_Q08911_exchange, encoded by FDH1 [YOR388C].
- -> prot_Q08914 in the cytoplasm. prot_Q08914_exchange, encoded by HSP33 [YOR391C].
- -> prot_Q08959 in the cytoplasm. prot_Q08959_exchange, encoded by PGC1 [YPL206C].
- -> prot_Q08975 in the cytoplasm. prot_Q08975_exchange, encoded by THI21 [YPL258C].
- -> prot_Q08985 in the cytoplasm. prot_Q08985_exchange, encoded by SAM4 [YPL273W].
- -> prot_Q08992 in the cytoplasm. prot_Q08992_exchange, encoded by HSP32 [YPL280W].
- -> prot_Q10740 in the cytoplasm. prot_Q10740_exchange, encoded by LAP2 [YNL045W].
- H2O + leukotriene A4 + 1.382e-05 prot_Q10740 -> (5S,6S)-di-HETE in the cytoplasm. leukotriene A4 hydrolase (No1), encoded by LAP2 [YNL045W].
- (5S,6S)-di-HETE + 5.3419e-05 prot_Q10740 -> H2O + leukotriene A4 in the cytoplasm. leukotriene A4 hydrolase (reversible) (No1), encoded by LAP2 [YNL045W].
- H2O + leukotriene A4 + 1.382e-05 prot_Q10740 -> Delta(6)-trans,Delta(8)-cis-leukotriene B4 in the cytoplasm. leukotriene A4 hydrolase (No1), encoded by LAP2 [YNL045W].
- Delta(6)-trans,Delta(8)-cis-leukotriene B4 + 5.3419e-05 prot_Q10740 -> H2O + leukotriene A4 in the cytoplasm. leukotriene A4 hydrolase (reversible) (No1), encoded by LAP2 [YNL045W].
- H2O + leukotriene A4 + 1.382e-05 prot_Q10740 -> leukotriene B4 in the cytoplasm. leukotriene A4 hydrolase (No1), encoded by LAP2 [YNL045W].
- leukotriene B4 + 5.3419e-05 prot_Q10740 -> H2O + leukotriene A4 in the cytoplasm. leukotriene A4 hydrolase (reversible) (No1), encoded by LAP2 [YNL045W].
- H2O [nucleus] + leukotriene A4 [nucleus] + 1.382e-05 prot_Q10740 [cytoplasm] -> (5S,6S)-di-HETE [nucleus]. leukotriene A4 hydrolase (No1), encoded by LAP2 [YNL045W].
- (5S,6S)-di-HETE [nucleus] + 5.3419e-05 prot_Q10740 [cytoplasm] -> H2O [nucleus] + leukotriene A4 [nucleus]. leukotriene A4 hydrolase (reversible) (No1), encoded by LAP2 [YNL045W].
- H2O [nucleus] + leukotriene A4 [nucleus] + 1.382e-05 prot_Q10740 [cytoplasm] -> Delta(6)-trans,Delta(8)-cis-leukotriene B4 [nucleus]. leukotriene A4 hydrolase (No1), encoded by LAP2 [YNL045W].
- Delta(6)-trans,Delta(8)-cis-leukotriene B4 [nucleus] + 5.3419e-05 prot_Q10740 [cytoplasm] -> H2O [nucleus] + leukotriene A4 [nucleus]. leukotriene A4 hydrolase (reversible) (No1), encoded by LAP2 [YNL045W].
- H2O [nucleus] + leukotriene A4 [nucleus] + 1.382e-05 prot_Q10740 [cytoplasm] -> leukotriene B4 [nucleus]. leukotriene A4 hydrolase (No1), encoded by LAP2 [YNL045W].
- leukotriene B4 [nucleus] + 5.3419e-05 prot_Q10740 [cytoplasm] -> H2O [nucleus] + leukotriene A4 [nucleus]. leukotriene A4 hydrolase (reversible) (No1), encoded by LAP2 [YNL045W].
- -> prot_Q12001 in the cytoplasm. prot_Q12001_exchange, encoded by ALG6 [YOR002W].
- -> prot_Q12031 in the cytoplasm. prot_Q12031_exchange, encoded by ICL2 [YPR006C].
- -> prot_Q12036 in the cytoplasm. prot_Q12036_exchange, encoded by PPT2 [YPL148C].
- CoA [mitochondrion] + H2O [mitochondrion] + 0.0011574 prot_Q12036 [cytoplasm] -> adenosine 3',5'-bismonophosphate [mitochondrion] + 2 H+ [mitochondrion] + pantetheine 4'-phosphate [mitochondrion]. acyl carrier protein synthase (No1), encoded by PPT2 [YPL148C].
- adenosine 3',5'-bismonophosphate [mitochondrion] -> adenosine 3',5'-bismonophosphate [cytoplasm]. adenosine 3',5'-bisphosphate transport (reversible), encoded by MRX21 [YPR011C].
- adenosine 3',5'-bismonophosphate [cytoplasm] -> adenosine 3',5'-bismonophosphate [mitochondrion]. adenosine 3',5'-bisphosphate transport, encoded by MRX21 [YPR011C].
- adenosine 3',5'-bismonophosphate [cytoplasm] -> adenosine 3',5'-bismonophosphate [extracellular]. PAP uniport (reversible), no gene assigned.
- adenosine 3',5'-bismonophosphate [extracellular] -> adenosine 3',5'-bismonophosphate [cytoplasm]. PAP uniport, no gene assigned.
- ATP + H+ + pantetheine 4'-phosphate -> 3'-dephospho-CoA + diphosphate in the mitochondrion. panthetheine-phosphate adenylyltransferase, no gene assigned.
- pantetheine 4'-phosphate [mitochondrion] -> pantetheine 4'-phosphate [cytoplasm]. panthetheine 4'-phosphate transport (reversible), no gene assigned.
- pantetheine 4'-phosphate [cytoplasm] -> pantetheine 4'-phosphate [mitochondrion]. panthetheine 4'-phosphate transport, no gene assigned.
- -> prot_Q12040 in the cytoplasm. prot_Q12040_exchange, encoded by YOR283W.
- -> prot_Q12043 in the cytoplasm. prot_Q12043_exchange, encoded by TGL5 [YOR081C].
- -> prot_Q12051 in the cytoplasm. prot_Q12051_exchange, encoded by BTS1 [YPL069C].
- -> prot_Q12055 in the cytoplasm. prot_Q12055_exchange, encoded by FAP7 [YDL166C].
- -> prot_Q12068 in the cytoplasm. prot_Q12068_exchange, encoded by GRE2 [YOL151W].
- -> prot_Q12069 in the cytoplasm. prot_Q12069_exchange, encoded by PUS9 [YDL036C].
- -> prot_Q12074 in the cytoplasm. prot_Q12074_exchange, encoded by SPE3 [YPR069C].
- -> prot_Q12084 in the cytoplasm. prot_Q12084_exchange, encoded by DAS2 [YDR020C].
- -> prot_Q12109 in the cytoplasm. prot_Q12109_exchange, encoded by WRS1 [YOL097C].
- -> prot_Q12122 in the cytoplasm. prot_Q12122_exchange, encoded by LYS21 [YDL131W].
- -> prot_Q12154 in the cytoplasm. prot_Q12154_exchange, encoded by GET3 [YDL100C].
- -> prot_Q12165 in the cytoplasm. prot_Q12165_exchange, encoded by ATP16 [YDL004W].
- -> prot_Q12166 in the cytoplasm. prot_Q12166_exchange, encoded by LEU9 [YOR108W].
- -> prot_Q12168 in the cytoplasm. prot_Q12168_exchange, encoded by ACF2 [YLR144C].
- -> prot_Q12178 in the cytoplasm. prot_Q12178_exchange, encoded by FCY1 [YPR062W].
- -> prot_Q12181 in the cytoplasm. prot_Q12181_exchange, encoded by TAH18 [YPR048W].
- -> prot_Q12184 in the cytoplasm. prot_Q12184_exchange, encoded by YAH1 [YPL252C].
- pmet_r_0043 + 1.3643e-05 prot_Q12184 -> 3-hexaprenyl-4,5-dihydroxybenzoic acid in the cytoplasm. 3-hexaprenyl-4,5-dihydroxybenzoate hydroxylase (No1), encoded by YAH1 [YPL252C].
- -> prot_Q12185 in the cytoplasm. prot_Q12185_exchange, encoded by MLG1 [YDR018C].
- -> prot_Q12189 in the cytoplasm. prot_Q12189_exchange, encoded by RKI1 [YOR095C].
- -> prot_Q12198 in the cytoplasm. prot_Q12198_exchange, encoded by HSU1 [YLL058W].
- -> prot_Q12205 in the cytoplasm. prot_Q12205_exchange, encoded by MNL2 [YLR057W].
- -> prot_Q12209 in the cytoplasm. prot_Q12209_exchange, encoded by FRE8 [YLR047C].
- -> prot_Q12211 in the cytoplasm. prot_Q12211_exchange, encoded by PUS1 [YPL212C].
- -> prot_Q12233 in the cytoplasm. prot_Q12233_exchange, encoded by ATP20 [YPR020W].
- -> prot_Q12246 in the cytoplasm. prot_Q12246_exchange, encoded by LCB4 [YOR171C].
- -> prot_Q12265 in the cytoplasm. prot_Q12265_exchange, encoded by PRS5 [YOL061W].
- -> prot_Q12271 in the cytoplasm. prot_Q12271_exchange, encoded by INP53 [YOR109W].
- -> prot_Q12283 in the cytoplasm. prot_Q12283_exchange, encoded by MCT1 [YOR221C].
- -> prot_Q12305 in the cytoplasm. prot_Q12305_exchange, encoded by RDL1 [YOR285W].
- -> prot_Q12320 in the cytoplasm. prot_Q12320_exchange, encoded by GLO4 [YOR040W].
- -> prot_Q12333 in the cytoplasm. prot_Q12333_exchange, encoded by FRE7 [YOL152W].
- -> prot_Q12349 in the cytoplasm. prot_Q12349_exchange, encoded by ATP14 [YLR295C].
- -> prot_Q12358 in the cytoplasm. prot_Q12358_exchange, encoded by JLP1 [YLL057C].
- -> prot_Q12362 in the cytoplasm. prot_Q12362_exchange, encoded by RIB2 [YOL066C].
- -> prot_Q12382 in the cytoplasm. prot_Q12382_exchange, encoded by DGK1 [YOR311C].
- -> prot_Q12385 in the cytoplasm. prot_Q12385_exchange, encoded by ICT1 [YLR099C].
- -> prot_Q12390 in the cytoplasm. prot_Q12390_exchange, encoded by GTT2 [YLL060C].
- glutathione [mitochondrion] + RX [mitochondrion] + 0.0010522 prot_Q12390 [cytoplasm] -> HX [mitochondrion] + R-S-glutathione [mitochondrion]. Glutathione S-transferase 1 (EC 2.5.1.18) (GST-I) (No1), encoded by GTT2 [YLL060C].
- HX [mitochondrion] + R-S-glutathione [mitochondrion] + 0.0010522 prot_Q12390 [cytoplasm] -> glutathione [mitochondrion] + RX [mitochondrion]. Glutathione S-transferase 1 (EC 2.5.1.18) (GST-I) (reversible) (No1), encoded by GTT2 [YLL060C].
- 2 glutathione + hydrogen peroxide -> glutathione disulfide + 2 H2O in the mitochondrion. glutathione peroxidase, mitochondria, encoded by GRX5 [YPL059W].
- glutathione disulfide + 2 H2O -> 2 glutathione + hydrogen peroxide in the mitochondrion. glutathione peroxidase, mitochondria (reversible), encoded by GRX5 [YPL059W].
- -> prot_Q12428 in the cytoplasm. prot_Q12428_exchange, encoded by PDH1 [YPR002W].
- -> prot_Q12429 in the cytoplasm. prot_Q12429_exchange, encoded by DPH6 [YLR143W].
- ammonium + ATP + Peptide diphthine + 3.9124e-05 prot_Q12429 -> AMP + diphosphate + H+ + Peptide diphthamide in the cytoplasm. diphthine:ammonia ligase (AMP-forming) (No1), encoded by DPH6 [YLR143W].
- -> prot_Q12447 in the cytoplasm. prot_Q12447_exchange, encoded by PAA1 [YDR071C].
- -> prot_Q12452 in the cytoplasm. prot_Q12452_exchange, encoded by ERG27 [YLR100W].
- -> prot_Q12455 in the cytoplasm. prot_Q12455_exchange, encoded by SPE4 [YLR146C].
- -> prot_Q12458 in the cytoplasm. prot_Q12458_exchange, encoded by YPR1 [YDR368W].
- -> prot_Q12471 in the cytoplasm. prot_Q12471_exchange, encoded by PFK27 [YOL136C].
- -> prot_Q12473 in the cytoplasm. prot_Q12473_exchange, encoded by FRE6 [YLL051C].
- -> prot_Q12494 in the cytoplasm. prot_Q12494_exchange, encoded by KCS1 [YDR017C].
- -> prot_Q12524 in the cytoplasm. prot_Q12524_exchange, encoded by PCD1 [YLR151C].
- H+ [peroxisome] + H2O [peroxisome] + 8-oxo-dGTP [peroxisome] + 0.00010893 prot_Q12524 [cytoplasm] -> diphosphate [peroxisome] + 8-oxo-dGMP [peroxisome]. 8-oxo-dGTP diphosphohydrolase (No1), encoded by PCD1 [YLR151C].
- diphosphate [peroxisome] + 8-oxo-dGMP [peroxisome] + 0.00010893 prot_Q12524 [cytoplasm] -> H+ [peroxisome] + H2O [peroxisome] + 8-oxo-dGTP [peroxisome]. 8-oxo-dGTP diphosphohydrolase (reversible) (No1), encoded by PCD1 [YLR151C].
- -> prot_Q12525 in the cytoplasm. prot_Q12525_exchange, encoded by MHT1 [YLL062C].
- -> prot_Q12674 in the cytoplasm. prot_Q12674_exchange, encoded by DNF3 [YMR162C].
- H2O [endoplasmic reticulum membrane] + ATP [endoplasmic reticulum membrane] + phospholipid [endoplasmic reticulum membrane] + 2.1786e-06 prot_Q12674 [cytoplasm] -> H+ [endoplasmic reticulum membrane] + phosphate [endoplasmic reticulum membrane] + phospholipid [Golgi membrane] + ADP [endoplasmic reticulum membrane]. Probable phospholipid-transporting ATPase DNF3 (EC 3.6.3.1) (Aminophospholipid translocase) (APT) (Phospholipid translocase) (PLT) (No1), encoded by DNF3 [YMR162C].
- -> prot_Q12675 in the cytoplasm. prot_Q12675_exchange, encoded by DNF2 [YDR093W].
- -> prot_Q12676 in the cytoplasm. prot_Q12676_exchange, encoded by FOL3 [YMR113W].
- -> prot_Q12680 in the cytoplasm. prot_Q12680_exchange, encoded by GLT1 [YDL171C].
- -> prot_Q12691 in the cytoplasm. prot_Q12691_exchange, encoded by ENA5 [YDR038C].
- -> prot_Q12746 in the cytoplasm. prot_Q12746_exchange, encoded by PGA3 [YML125C].
- -> prot_Q3E731 in the cytoplasm. prot_Q3E731_exchange, encoded by COX19 [YLL018C-A].
- -> prot_Q3E790 in the cytoplasm. prot_Q3E790_exchange, encoded by TSC3 [YBR058C-A].
- -> prot_Q3E7B6 in the cytoplasm. prot_Q3E7B6_exchange, encoded by VMA9 [YCL005W-A].
- -> prot_Q99190 in the cytoplasm. prot_Q99190_exchange, encoded by TSC13 [YDL015C].
- -> prot_Q99258 in the cytoplasm. prot_Q99258_exchange, encoded by RIB3 [YDR487C].
- -> prot_Q99288 in the cytoplasm. prot_Q99288_exchange, encoded by DET1 [YDR051C].
- -> prot_Q99312 in the cytoplasm. prot_Q99312_exchange, encoded by ISN1 [YOR155C].
- -> prot_Q99321 in the cytoplasm. prot_Q99321_exchange, encoded by DDP1 [YOR163W].
- -> prot_Q9ZZW7 in the cytoplasm. prot_Q9ZZW7_exchange, encoded by BI3 [Q0115].
- geranylgeranyl diphosphate + isopentenyl diphosphate -> diphosphate + pentaprenyl diphosphate in the cytoplasm. geranylgeranyltranstransferase, no gene assigned.
- pentaprenyl diphosphate [cytoplasm] -> pentaprenyl diphosphate [mitochondrion]. pentaprenyl diphosphate transport, no gene assigned.
- pentaprenyl diphosphate [mitochondrion] -> pentaprenyl diphosphate [cytoplasm]. pentaprenyl diphosphate transport (reversible), no gene assigned.
- cis-aconitate -> trans-aconitate in the mitochondrion. spontaneous cis-aconitate(3-) to trans-aconitate, no gene assigned.
- trans-aconitate -> cis-aconitate in the mitochondrion. spontaneous cis-aconitate(3-) to trans-aconitate (reversible), no gene assigned.
- cis-aconitate -> trans-aconitate in the cytoplasm. spontaneous cis-aconitate(3-) to trans-aconitate, no gene assigned.
- trans-aconitate -> cis-aconitate in the cytoplasm. spontaneous cis-aconitate(3-) to trans-aconitate (reversible), no gene assigned.
- CoA + ATP + behenate -> docosanoyl-CoA + AMP + diphosphate in the endoplasmic reticulum membrane. fatty-acid--CoA ligase (behenate), ER membrane, encoded by FAT1 [YBR041W].
- docosanoyl-CoA + AMP + diphosphate -> CoA + ATP + behenate in the endoplasmic reticulum membrane. fatty-acid--CoA ligase (behenate), ER membrane (reversible), encoded by FAT1 [YBR041W].
- docosanoyl-CoA [endoplasmic reticulum membrane] -> docosanoyl-CoA [cytoplasm]. docosanoyl-CoA transport, cytoplasm-ER membrane (reversible), no gene assigned.
- docosanoyl-CoA [cytoplasm] -> docosanoyl-CoA [endoplasmic reticulum membrane]. docosanoyl-CoA transport, cytoplasm-ER membrane, no gene assigned.
- docosanoyl-CoA [cytoplasm] -> docosanoyl-CoA [lipid particle]. docosanoyl-CoA transport, lipid particle-cytoplasm (reversible), no gene assigned.
- docosanoyl-CoA [lipid particle] -> docosanoyl-CoA [cytoplasm]. docosanoyl-CoA transport, lipid particle-cytoplasm, no gene assigned.
- docosanoyl-CoA [cytoplasm] -> docosanoyl-CoA [cell envelope]. docosanoyl-CoA transport, cell envelope-cytoplasm (reversible), no gene assigned.
- docosanoyl-CoA [cell envelope] -> docosanoyl-CoA [cytoplasm]. docosanoyl-CoA transport, cell envelope-cytoplasm, no gene assigned.
- diphosphate + AMP + docosanoyl-CoA -> CoA + ATP + behenate in the lipid particle. fatty-acid--CoA ligase (behenate), lipid particle (reversible), encoded by FAT1 [YBR041W].
- CoA + ATP + behenate -> diphosphate + AMP + docosanoyl-CoA in the lipid particle. fatty-acid--CoA ligase (behenate), lipid particle, encoded by FAT1 [YBR041W].
- CoA + ATP + lignoceric acid -> tetracosanoyl-CoA + AMP + diphosphate in the endoplasmic reticulum membrane. fatty-acid--CoA ligase (lignoceric acid), ER membrane, encoded by FAT1 [YBR041W].
- tetracosanoyl-CoA + AMP + diphosphate -> CoA + ATP + lignoceric acid in the endoplasmic reticulum membrane. fatty-acid--CoA ligase (lignoceric acid), ER membrane (reversible), encoded by FAT1 [YBR041W].
- lignoceric acid [endoplasmic reticulum membrane] -> lignoceric acid [lipid particle]. lignoceric acid transport, ER membrane-lipid particle, no gene assigned.
- CoA + ATP + lignoceric acid -> diphosphate + AMP + tetracosanoyl-CoA in the lipid particle. fatty-acid--CoA ligase (lignoceric acid), lipid particle, encoded by FAT1 [YBR041W].
- tetracosanoyl-CoA [lipid particle] -> tetracosanoyl-CoA [cytoplasm]. tetracosanoyl-CoA transport, lipid particle-cytoplasm, no gene assigned.
- tetracosanoyl-CoA [cytoplasm] -> tetracosanoyl-CoA [endoplasmic reticulum]. tetracosanoyl-CoA transport, no gene assigned.
- tetracosanoyl-CoA [endoplasmic reticulum] -> tetracosanoyl-CoA [cytoplasm]. tetracosanoyl-CoA transport (reversible), no gene assigned.
- tetracosanoyl-CoA [cytoplasm] -> tetracosanoyl-CoA [endoplasmic reticulum membrane]. tetracosanoyl-CoA transport, cytoplasm-ER membrane, no gene assigned.
- tetracosanoyl-CoA [endoplasmic reticulum membrane] -> tetracosanoyl-CoA [cytoplasm]. tetracosanoyl-CoA transport, cytoplasm-ER membrane (reversible), no gene assigned.
- tetracosanoyl-CoA [cytoplasm] -> tetracosanoyl-CoA [lipid particle]. tetracosanoyl-CoA transport, lipid particle-cytoplasm (reversible), no gene assigned.
- diphosphate + AMP + tetracosanoyl-CoA -> CoA + ATP + lignoceric acid in the lipid particle. fatty-acid--CoA ligase (lignoceric acid), lipid particle (reversible), encoded by FAT1 [YBR041W].
- lignoceric acid [lipid particle] -> lignoceric acid [endoplasmic reticulum membrane]. lignoceric acid transport, ER membrane-lipid particle (reversible), no gene assigned.
- lignoceric acid [endoplasmic reticulum membrane] -> lignoceric acid [endoplasmic reticulum]. lignoceric acid transport, ER membrane-ER, no gene assigned.
- lignoceric acid [endoplasmic reticulum] -> lignoceric acid [endoplasmic reticulum membrane]. lignoceric acid transport, ER membrane-ER (reversible), no gene assigned.
- lignoceric acid [endoplasmic reticulum membrane] -> lignoceric acid [cell envelope]. lignoceric acid transport, cell envelope-ER membrane (reversible), no gene assigned.
- lignoceric acid [cell envelope] -> lignoceric acid [endoplasmic reticulum membrane]. lignoceric acid transport, cell envelope-ER membrane, no gene assigned.
- tetracosanoyl-CoA [cytoplasm] -> tetracosanoyl-CoA [cell envelope]. tetracosanoyl-CoA transport, cell envelope-cytoplasm (reversible), no gene assigned.
- tetracosanoyl-CoA [cell envelope] -> tetracosanoyl-CoA [cytoplasm]. tetracosanoyl-CoA transport, cell envelope-cytoplasm, no gene assigned.
- CoA + ATP + cerotic acid -> hexacosanoyl-CoA + AMP + diphosphate in the endoplasmic reticulum membrane. fatty-acid--CoA ligase (cerotic acid), ER membrane, encoded by FAT1 [YBR041W].
- hexacosanoyl-CoA + AMP + diphosphate -> CoA + ATP + cerotic acid in the endoplasmic reticulum membrane. fatty-acid--CoA ligase (cerotic acid), ER membrane (reversible), encoded by FAT1 [YBR041W].
- cerotic acid [endoplasmic reticulum membrane] -> cerotic acid [lipid particle]. cerotic acid transport, ER membrane-lipid particle, no gene assigned.
- CoA + ATP + cerotic acid -> diphosphate + AMP + hexacosanoyl-CoA in the lipid particle. fatty-acid--CoA ligase (cerotic acid), lipid particle, encoded by FAT1 [YBR041W].
- hexacosanoyl-CoA [lipid particle] -> hexacosanoyl-CoA [cytoplasm]. hexacosanoyl-CoA transport, lipid particle-cytoplasm, no gene assigned.
- hexacosanoyl-CoA [cytoplasm] -> hexacosanoyl-CoA [endoplasmic reticulum]. hexacosanoyl-CoA transport, no gene assigned.
- hexacosanoyl-CoA [endoplasmic reticulum] -> hexacosanoyl-CoA [cytoplasm]. hexacosanoyl-CoA transport (reversible), no gene assigned.
- hexacosanoyl-CoA [cytoplasm] -> hexacosanoyl-CoA [endoplasmic reticulum membrane]. hexacosanoyl-CoA transport, cytoplasm-ER membrane, no gene assigned.
- hexacosanoyl-CoA [endoplasmic reticulum membrane] -> hexacosanoyl-CoA [cytoplasm]. hexacosanoyl-CoA transport, cytoplasm-ER membrane (reversible), no gene assigned.
- hexacosanoyl-CoA [cytoplasm] -> hexacosanoyl-CoA [lipid particle]. hexacosanoyl-CoA transport, lipid particle-cytoplasm (reversible), no gene assigned.
- diphosphate + AMP + hexacosanoyl-CoA -> CoA + ATP + cerotic acid in the lipid particle. fatty-acid--CoA ligase (cerotic acid), lipid particle (reversible), encoded by FAT1 [YBR041W].
- cerotic acid [lipid particle] -> cerotic acid [endoplasmic reticulum membrane]. cerotic acid transport, ER membrane-lipid particle (reversible), no gene assigned.
- cerotic acid [endoplasmic reticulum membrane] -> cerotic acid [endoplasmic reticulum]. cerotic acid transport, ER membrane-ER, no gene assigned.
- cerotic acid [endoplasmic reticulum] -> cerotic acid [endoplasmic reticulum membrane]. cerotic acid transport, ER membrane-ER (reversible), no gene assigned.